Cell cycle organisation > mitosis and meiosis > chromosome segregation > kinetochore proteins > NDC80 outer kinetochore complex > component SPC25
Pisum sativum, MapMan bin assignment (PLAZA 5.0)

Identifier: 13.3.2.3.2.3
Parent bin: Cell cycle organisation > mitosis and meiosis > chromosome segregation > kinetochore proteins > NDC80 outer kinetochore complex

Genes assigned to this bin (2):
- Psat4g059160
- Psat4g095560
